Organism: Paraphotobacterium marinum. Proteins placed by automatic annotation (unreviewed entries).

Sub-pathway: L-homoserine from L-aspartate
Step 1 of 3: aspartate kinase (EC 2.7.2.4). Genes: CF386_02370 (A0A220VCE4)
  L-aspartate + ATP = 4-phospho-L-aspartate + ADP [RHEA:23776]
Step 1 of 3: aspartate kinase (EC 2.7.2.4); homoserine dehydrogenase (EC 1.1.1.3). Genes: CF386_04610 (A0A220VFX8)
  L-aspartate + ATP = 4-phospho-L-aspartate + ADP [RHEA:23776]
  L-homoserine + NAD(+) = L-aspartate 4-semialdehyde + NADH + H(+) [RHEA:15757]
  L-homoserine + NADP(+) = L-aspartate 4-semialdehyde + NADPH + H(+) [RHEA:15761]
Step 2 of 3: aspartate-semialdehyde dehydrogenase (EC 1.2.1.11). Genes: asd (CF386_00905, A0A220VBE9)
  L-aspartate 4-semialdehyde + phosphate + NADP(+) = 4-phospho-L-aspartate + NADPH + H(+) [RHEA:24284]

Sub-pathway: O-succinyl-L-homoserine from L-homoserine
Step 1 of 1: homoserine O-succinyltransferase (EC 2.3.1.46). Genes: metAS (CF386_02395, A0A220VC58)
  L-homoserine + succinyl-CoA = O-succinyl-L-homoserine + CoA [RHEA:22008]

Pathway: L-methionine biosynthesis via de novo pathway (amino-acid biosynthesis) in Paraphotobacterium marinum.
